Histidine metabolism - Robiginitalea insularis IMCC44478
KEGG pathway ris00340
Organism: Robiginitalea insularis IMCC44478
The steps and any description are KEGG's general ones. This genome's genes are matched to them by orthology.
Only part of this genome's gene assignments is listed here.
Class: Metabolism > Amino acid metabolism

[Reactions]
- 3-(Imidazol-4-yl)-2-oxopropyl phosphate <=> L-Histidinol phosphate. L-Histidinol phosphate + 2-Oxoglutarate <=> 3-(Imidazol-4-yl)-2-oxopropyl phosphate + L-Glutamate (R03243, EC 2.6.1.9). Catalysed by histidinol-phosphate aminotransferase: hisC (ACT6NV_14045).
